MapMan bin: RNA processing > messenger ribonucleoparticle (mRNP) export > TREX/THO mRNP trafficking complex > mRNA export adaptor activities > UAP56-associated factor (UIEF)
Species: Saccharum spontaneum
Database: MapMan bin assignment (PLAZA 5.0)
Identifier: 16.10.1.2.2
Parent bin: RNA processing > messenger ribonucleoparticle (mRNP) export > TREX/THO mRNP trafficking complex > mRNA export adaptor activities

Genes assigned to this bin (4):
Sspon.06G0007400-1A Sspon.06G0007400-2B Sspon.06G0007400-3C Sspon.06G0007400-4D
